MapMan bin: Vesicle trafficking > ER export trafficking > Coat protein II (COPII) coatomer machinery > coat protein recruiting > Sar1-GTPase-regulating protein (Sec16)
Species: Medicago truncatula
Database: MapMan bin assignment (PLAZA 5.0)
Identifier: 22.1.1.2.3
Parent bin: Vesicle trafficking > ER export trafficking > Coat protein II (COPII) coatomer machinery > coat protein recruiting

Genes assigned to this bin (3):
- Medtr4g100870
- Medtr7g005960
- Medtr5g012620
